Threonine biosynthesis in Chimaeribacter arupi DSM 115072

Genome GCF_030582835.1 (Gammaproteobacteria); 3 of 3 orthologous groups present.

- ThrB, Homoserine kinase (COG0083; EC 2.7.1.39): P0E69_RS17085 (WP_072928662.1, 309 aa)
- SrkA, Homoserine kinase (COG2334; EC 2.7.1.39): P0E69_RS19720 (WP_304482528.1, 329 aa), P0E69_RS20495 (WP_072928160.1, 341 aa)
- ThrC, Threonine synthase (COG0498; EC 4.2.3.1): P0E69_RS17080 (WP_072928663.1, 429 aa)
